A KEGG organism pathway
Organism: Thermus scotoductus (Prokaryotes > Bacteria > Deinococcota > Thermus)
Derived from the reference map by orthology, which does not show that the pathway is active here.

Reaction sequence 1 (genes listed for only part of it):
1. Decaprenol phosphate + UDP-N-acetyl-D-glucosamine => GlcNAc-pyrophosphoryldecaprenol. UDP-N-acetyl-D-glucosamine + Decaprenol phosphate <=> UMP + GlcNAc-pyrophosphoryldecaprenol (R12075, EC 2.7.8.35). Catalysed by UDP-GlcNAc:undecaprenyl-phosphate/decaprenyl-phosphate GlcNAc-1-phosphate transferase: TSC_c05290.
2. GlcNAc-pyrophosphoryldecaprenol + dTDP-L-rhamnose => Rhamnosyl-N-acetyl-glucosaminyl-decaprenyl diphosphate. Reaction R12077. No gene is listed for this step.
3. Rhamnosyl-N-acetyl-glucosaminyl-decaprenyl diphosphate + UDP-alpha-D-galactofuranose => Glycolipid 3. UDP-alpha-D-galactofuranose + Rhamnosyl-N-acetyl-glucosaminyl-decaprenyl diphosphate <=> UDP + Glycolipid 3 (R12078, EC 2.4.1.287). Catalysed by rhamnopyranosyl-N-acetylglucosaminyl-diphospho-decaprenol beta-1,3/1,4-galactofuranosyltransferase: TSC_c02930.
4. Glycolipid 3 => Glycolipid 4. UDP-alpha-D-galactofuranose + Glycolipid 3 <=> UDP + Glycolipid 4 (R12079, EC 2.4.1.287). Catalysed by rhamnopyranosyl-N-acetylglucosaminyl-diphospho-decaprenol beta-1,3/1,4-galactofuranosyltransferase: TSC_c02930.
5. Glycolipid 4 => Glycolipid 5. Reaction R12080. No gene is listed for this step.

This pathway is Arabinogalactan biosynthesis - Mycobacterium - Thermus scotoductus.
KEGG pathway tsc00572
Class: Metabolism > Glycan biosynthesis and metabolism
